# Nucleocytoplasmic transport - Latimeria chalumnae (coelacanth)
KEGG pathway lcm03013
Organism: Latimeria chalumnae (coelacanth) (Eukaryotes > Animals > Fishes > Coelacanthiformes)
The steps and any description are KEGG's general ones. This genome's genes are matched to them by orthology.
Class: Genetic Information Processing > Translation

The exchange of molecules between the nucleus and cytoplasm is mediated through nuclear pore complexes (NPCs) embedded in the nuclear envelope. The NPC is composed of highly conserved, distinct structural modules: the inner pore ring, the cytoplasmic and nuclear rings as well as the cytoplasmic filaments and the nuclear basket. Nuclear transport receptors (e.g. importins and exportins) mediate translocation of cargos through the NPC. Cargo proteins harbouring a nuclear export signal (NES) bind to exportins and Ran-GTP to form an export complex in the nucleoplasm. Nuclear export of bulk mRNA is provided by the non-karyopherin transport proteins TAP-p15 in a Ran-GTP-independent manner. Several EJC factors are known to function in mRNA export.

Genes
- EEF1A1A (102346010): elongation factor 1-alpha 1 [K03231]
- EEF1A2 (102352755): eukaryotic translation elongation factor 1 alpha 2 [K03231]
- 102353631: elongation factor 1-alpha, oocyte form [K03231]
- EEF1A1L3 (102356288): elongation factor 1-alpha-like [K03231]
- 102360389: elongation factor 1-alpha 2-like [K03231]
- 106701802: elongation factor 1-alpha, oocyte form-like [K03231]
- SENP2 (102345305): SUMO1/sentrin/SMT3 specific peptidase 2 [K03345; EC 3.4.22.68]
- NMD3 (102357897): 60S ribosomal export protein NMD3 [K07562]
- RAN (102364067): RAN, member RAS oncogene family [K07936]
- TPRB (102349561): nucleoprotein TPR [K09291]
- 102347040: SUMO-conjugating enzyme UBC9 [K10577]
- 102365863: SUMO-conjugating enzyme UBC9-like [K10577]
- 102350007: small ubiquitin-related modifier 1-like [K12160]
- SUMO1 (102353111): small ubiquitin-like modifier 1 [K12160]
- SUMO2B (102356026): small ubiquitin-like modifier 2 [K12160]
- 102363126: small ubiquitin-related modifier 3 [K12160]
- RANBP2 (102367622): RAN binding protein 2 [K12172; EC 2.3.2.-]
- DDX39B (102360471): DExD-box helicase 39B [K12812; EC 5.6.2.7]
- ACIN1B (102353532): apoptotic chromatin condensation inducer 1 [K12875]
- RBM8A (102347064): RNA binding motif protein 8A [K12876]
- 102348996: protein mago nashi homolog [K12877]
- MAGOH (102363272): protein mago nashi homolog [K12877]
- THOC1 (102347083): THO complex 1 [K12878]
- THOC2 (102350789): THO complex 2 [K12879]
- THOC3 (102345299): THO complex 3 [K12880]
- ALYREF (102357835): Aly/REF export factor [K12881]
- NCBP1 (102359866): nuclear cap binding protein subunit 1 [K12882]
- NCBP2 (102362187): nuclear cap binding protein subunit 2 [K12883]
- EIF4A3 (102353141): eukaryotic translation initiation factor 4A3 [K13025; EC 5.6.2.7]
- PNN (102365372): pinin, desmosome associated protein [K13114]
- SNUPN (102359037): snurportin 1 [K13151]
- SRRM1 (102346247): serine and arginine repetitive matrix 1 [K13171]
- THOC5 (102361747): THO complex 5 [K13174]
- THOC6 (102356937): THO complex 6 [K13175]
- THOC7 (102355494): THO complex 7 [K13176]
- SEC13 (102354240): SEC13 homolog, nuclear pore and COPII coat complex component [K14004]
- NXF1B (102357219): nuclear RNA export factor [K14284]
- NXT2 (102366181): NTF2-related export protein 1/2 [K14285]
- XPOT (102356373): exportin-T [K14288]
- XPO5 (102349756): exportin 5 [K14289]
- XPO1 (102362189): exportin 1 [K14290]
- PHAX (102358347): phosphorylated adapter RNA export protein [K14291]
- KPNB1 (102351822): karyopherin subunit beta 1 [K14293]
- PYM1 (102356187): partner of Y14 and mago [K14294]
- NUP50 (102358674): nuclear pore complex protein Nup50 [K14295]
- NUP153 (102360437): nuclear pore complex protein Nup153 [K14296]
- NUP98 (102347303): nucleoporin 98 [K14297]
- RAE1 (102366756): ribonucleic acid export 1 [K14298]
- SEH1L (102365141): SEH1 like nucleoporin [K14299]
- NUP133 (102361522): nucleoporin 133 [K14300]
- NUP107 (102355782): nucleoporin 107 [K14301]
- NUP37 (102357406): nucleoporin 37 [K14302]
- NUP160 (102361378): nucleoporin 160 [K14303]
- NUP85 (102355579): nucleoporin 85 [K14304]
- NUP43 (102347747): nucleoporin 43 [K14305]
- NUP62L (102346911): nuclear pore complex protein Nup62 [K14306]
- NUP58 (102354392): nucleoporin p58/p45 [K14307]
- NUP54 (102367202): nuclear pore complex protein Nup54 [K14308]
- NUP93 (102364831): nuclear pore complex protein Nup93 [K14309]
- NUP205 (102365904): nucleoporin 205 [K14310]
- NUP188 (102359751): nuclear pore complex protein Nup188 [K14311]
- NUP155 (102351831): nuclear pore complex protein Nup155 [K14312]
- NUP155 (102358357): nuclear pore complex protein Nup155 [K14312]
- NUP35 (102356935): nuclear pore complex protein Nup53 [K14313]
- NUP210 (102355596): nuclear pore complex protein Nup210 [K14314]
- NUP210L (102358893): nuclear pore complex protein Nup210 [K14314]
- NDC1 (102359341): nucleoporin NDC1 [K14315]
- POM121 (102350835): nuclear pore complex protein Nup121 [K14316]
- NUP214 (102356271): nuclear pore complex protein Nup214 [K14317]
- NUP88 (102356446): nuclear pore complex protein Nup88 [K14318]
- RANGAP1B (102362248): Ran GTPase-activating protein 1 [K14319]
- AAAS (102366307): aladin [K14320]
- NUP42 (102365407): nucleoporin-like protein 2 [K14321]
- CASC3 (102348320): protein CASC3 [K14323]
- SAP18 (102363684): Sin3A associated protein 18 [K14324]
- 102353249: RNA-binding protein with serine-rich domain 1 [K14325]
- UPF1 (102352262): regulator of nonsense transcripts 1 [K14326; EC 5.6.2.5, 5.6.2.3]
- UPF2 (102358754): regulator of nonsense transcripts 2 [K14327]
- UPF3A (102346438): regulator of nonsense transcripts 3 [K14328]
- UPF3B (102366445): regulator of nonsense transcripts 3 [K14328]
- KPNA5 (102352156): karyopherin subunit alpha 5 [K15042]
- KPNA6 (102358616): karyopherin subunit alpha 6 [K15042]
- KPNA2 (102362218): karyopherin subunit alpha 2 [K15043]
- KPNA7 (102364442): karyopherin subunit alpha 7 [K15043]
- TNPO3 (102348198): transportin-3 [K15436]
- CSE1L (102355100): chromosome segregation 1 like [K18423]
- XPO7 (102367484): exportin-7 [K18460]
- DDX19A (102357673): ATP-dependent RNA helicase DDX19/DBP5 [K18655; EC 5.6.2.7]
- DDX25 (102358569): ATP-dependent RNA helicase DDX19/DBP5 [K18655; EC 5.6.2.7]
- GLE1 (102358938): nucleoporin GLE1 [K18723]
- TNPO2B (102359437): transportin-2 [K18727]
- TNPO1 (102364040): transportin-1 [K18752]
- IPO8 (102355393): importin-8 [K18755]
- IPO4 (102362349): importin-4 [K20221]
- IPO5 (102355195): importin-5 [K20222]
- IPO7 (102365292): importin-7 [K20223]
- IPO9 (102345358): importin-9 [K20224]
- TMEM33 (102350496): transmembrane protein 33 [K20724]
- KPNA4 (102359613): importin subunit alpha-4/3 [K23583]
- KPNA3 (102367060): importin subunit alpha-4/3 [K23583]
- KPNA1 (102362537): karyopherin subunit alpha 1 [K23940]
- AHCTF1 (102357159): protein ELYS [K25129]
- IPO11 (102355965): importin-11 [K25201]
- XPO4 (102364482): exportin-4 [K25203]
- XPO6 (102345104): exportin-6 [K25204]
